Protein processing in endoplasmic reticulum - Entamoeba invadens
KEGG pathway eiv04141
Organism: Entamoeba invadens (Eukaryotes > Protists > Amoebozoa > Entamoeba)
Genes are placed on KEGG's reference pathway by orthology. The organism may not use every step.
Class: Genetic Information Processing > Folding, sorting and degradation

## Interactions and regulation (reference wiring, genes placed by orthology)
* EIN_079140 [SEC13]/EIN_079650 [SEC13]/EIN_250330 [SEC31] binds EIN_074490 [SEC23] group (EIN_074490 [SEC23], EIN_525450 [SEC23], EIN_079790 [SEC24], EIN_252800 [SEC24], EIN_319070 [SEC24], EIN_485460 [SEC24]) and EIN_187810 [SAR1].
* EIN_485480 [BCAP31] binds EIN_080570 [SEC61A].
* EIN_046650 [UBXN6]/EIN_175510 [NSFL1C]/EIN_226710 [NSFL1C] binds EIN_309310 [VCP].
* EIN_082340 [NPLOC4] binds EIN_309310 [VCP] and EIN_267210 [UFD1].

## Genes
* EIN_080570: protein transport protein Sec61 subunit alpha isoform, putative [K10956]
* EIN_002120: hypothetical protein [K09540]
* EIN_098620: hypothetical protein [K09540]
* EIN_340590: hypothetical protein [K09540]
* EIN_153180: hypothetical protein [K12666]
* EIN_182430: hypothetical protein [K12666]
* EIN_380980: dolichyl-diphosphooligosaccharide--protein glycosyltransferase 67 kDa subunit precursor, putative [K12666]
* EIN_098480: dolichyl-diphosphooligosaccharide--protein glycosyltransferase subunit DAD1, putative [K12668]
* EIN_267350: dolichyl-diphosphooligosaccharide--protein glycosyltransferase, putative [K12670]
* EIN_404440: oligosaccharyl transferase, putative [K07151; EC 2.4.99.18]
* EIN_498120: dolichyl-diphosphooligosaccharide--protein glycosyltransferase subunit STT3A, putative [K07151; EC 2.4.99.18]
* EIN_327790: hypothetical protein [K26501]
* EIN_173070: Luminal-binding protein 4 precursor, putative [K09490; EC 5.6.1.10]
* EIN_285450: heat shock 70 kDa protein, putative [K09490; EC 5.6.1.10]
* EIN_381990: heat shock protein 70, putative [K09490; EC 5.6.1.10]
* EIN_508660: heat shock 70 kDa protein, putative [K09490; EC 5.6.1.10]
* EIN_176820: neutral alpha-glucosidase AB precursor, putative [K05546; EC 3.2.1.207]
* EIN_340660: glucosidase II beta subunit, putative [K08288]
* EIN_371600: Calreticulin precursor, putative [K08057]
* EIN_023550: hypothetical protein [K10082]
* EIN_081680: vesicular integral-membrane protein VIP36 precursor, putative [K10080]
* EIN_161950: vesicular mannose-binding lectin, putative [K10080]
* EIN_187810: small COPII coat GTPase SAR1, putative [K07953; EC 3.6.5.-]
* EIN_079140: protein transport protein SEC13, putative [K14004]
* EIN_079650: protein transport protein SEC13, putative [K14004]
* EIN_250330: hypothetical protein [K14005]
* EIN_074490: protein transport protein sec23, putative [K14006]
* EIN_525450: Sec23 protein, putative [K14006]
* EIN_079790: hypothetical protein [K14007]
* EIN_252800: protein transport protein SEC24, putative [K14007]
* EIN_319070: protein transport protein Sec24, putative [K14007]
* EIN_485460: hypothetical protein [K14007]
* EIN_083970: UDP-glucose glycoprotein:glucosyltransferase, putative [K11718; EC 2.4.1.-]
* EIN_082600: protein disulfide-isomerase precursor, putative [K09580; EC 5.3.4.1]
* EIN_154520: protein disulfide-isomerase precursor, putative [K09580; EC 5.3.4.1]
* EIN_390740: hypothetical protein [K09580; EC 5.3.4.1]
* EIN_402890: protein disulfide isomerase, putative [K09580; EC 5.3.4.1]
* EIN_052970: hypothetical protein [K09584; EC 5.3.4.1]
* EIN_054660: protein disulfide isomerase, putative [K09584; EC 5.3.4.1]
* EIN_097370: thioredoxin domain containing protein C13F5.05, putative [K09584; EC 5.3.4.1]
* EIN_097840: protein disulfide isomerase, putative [K09584; EC 5.3.4.1]
* EIN_491980: protein disulfide isomerase, putative [K09584; EC 5.3.4.1]
* EIN_485480: hypothetical protein [K14009]
* EIN_047200: derlin-3, putative [K13989]
* EIN_207060: derlin-2.1, putative [K13989]
* EIN_046650: hypothetical protein [K14011]
* EIN_175510: NSFL1 cofactor p47, putative [K14012]
* EIN_226710: ubx domain containing protein, putative [K14012]
* EIN_309310: cdc48 family protein, putative [K13525]
* EIN_082340: nuclear protein localization, putative [K14015]
* EIN_267210: ubiquitin fusion degradation protein, putative [K14016]
* EIN_039740: heat shock cognate HSP70 protein, putative [K03283]
* EIN_083010: heat shock 70 kDa protein, putative [K03283]
* EIN_202650: heat shock 70 kDa protein, putative [K03283]
* EIN_308190: heat shock protein SSA1, putative [K03283]
* EIN_484230: DnaK family protein [K03283]
* EIN_491000: heat shock protein 70, putative [K03283]
* EIN_527100: DnaK family protein [K03283]
* EIN_053820: hypothetical protein [K09502]
* EIN_058410: chaperone protein DNAJ, putative [K09502]
* EIN_058760: chaperone protein DNAJ, putative [K09503]
* EIN_058970: DnaJ C terminal region domain containing protein [K09503]
* EIN_408270: hypothetical protein [K09503]
* EIN_082590: heat shock protein, putative [K04079]
* EIN_223280: heat shock protein 81-1, putative [K04079]
* EIN_197900: hypothetical protein [K09562]
* EIN_410960: hypothetical protein [K13719; EC 3.1.2.-]
* EIN_085670: hypothetical protein [K10839]
* EIN_468810: hypothetical protein [K10839]
* EIN_505510: UV excision repair protein rad23, putative [K10839]
* EIN_403630: ubiquilin-1, putative [K04523]
* EIN_131120: N-glycanase 1, putative [K01456; EC 3.5.1.52]
* EIN_176020: ubiquitination factor E4, putative [K10597; EC 2.3.2.27]
* EIN_409780: eukaryotic translation initiation factor 2 subunit alpha, putative [K03237]
* EIN_283840: calcium/calmodulin-dependent protein kinase type, putative [K08852; EC 2.7.11.1, 3.1.26.-]
* EIN_327480: hypothetical protein [K08852; EC 2.7.11.1, 3.1.26.-]
* EIN_371770: ubiquitin-conjugating enzyme E2, putative [K04554; EC 2.3.2.23]
* EIN_170500: ubiquitin-conjugating enzyme E2, putative [K10575; EC 2.3.2.23]
* EIN_407700: ubiquitin-conjugating enzyme E2 G2, putative [K04555; EC 2.3.2.23]
* EIN_281860: E3 ubiquitin protein ligase hrd-1 precursor, putative [K10601; EC 2.3.2.27]
* EIN_498350: hypothetical protein [K14026]
* EIN_084160: ubiquitin-conjugating enzyme E2 D1, putative [K06689; EC 2.3.2.23]
* EIN_381390: RING-box protein pip1, putative [K03868; EC 2.3.2.32]
* EIN_381400: RING-box protein 1B, putative [K03868; EC 2.3.2.32]
* EIN_015170: glycoprotein FP21 precursor, putative [K03094]
* EIN_060690: suppressor of kinetochore protein, putative [K03094]
* EIN_150300: glycoprotein FP21 precursor, putative [K03094]
* EIN_267870: glycoprotein FP21 precursor, putative [K03094]
* EIN_498130: glycoprotein FP21 precursor, putative [K03094]
